Glutathione metabolism - Polaribacter huanghezhanensis
KEGG pathway phg00480
Organism: Polaribacter huanghezhanensis (Prokaryotes > Bacteria > Bacteroidota > Polaribacter)
Derived from the reference map by orthology, which does not show that the pathway is active here.
Class: Metabolism > Metabolism of other amino acids

Reactions:
- 5-Oxoproline => L-Glutamate. ATP + 5-Oxoproline + 2 H2O <=> ADP + Orthophosphate + L-Glutamate (R00251, EC 3.5.2.9). Catalysed by 5-oxoprolinase (ATP-hydrolysing) subunit A: KCTC32516_01263; 5-oxoprolinase (ATP-hydrolysing) subunit C: kipA (KCTC32516_01265).
- Glutathione => Glutathione disulfide. Hydrogen peroxide + 2 Glutathione <=> Glutathione disulfide + 2 H2O (R00274, EC 1.11.1.9). Catalysed by glutathione peroxidase: bsaA (KCTC32516_02201).
- Glutathione => Cys-Gly + L-Glutamate. Glutathione + H2O <=> Cys-Gly + L-Glutamate (R00494, EC 3.4.19.13). Catalysed by gamma-glutamyltranspeptidase / glutathione hydrolase: ggt (KCTC32516_01676).
- Cys-Gly => Glycine + L-Cysteine. Cys-Gly + H2O <=> L-Cysteine + Glycine (R00899, EC 3.4.11.2, 3.4.13.-). Catalysed by aminopeptidase N: pepN_5 (KCTC32516_02061), pepN_3 (KCTC32516_01224); dipeptidase D: pepD (KCTC32516_01597).
- Glutathione + L-Amino acid => (5-L-Glutamyl)-L-amino acid + Cys-Gly. Glutathione + L-Amino acid <=> Cys-Gly + (5-L-Glutamyl)-L-amino acid (R01262, EC 2.3.2.2). Catalysed by gamma-glutamyltranspeptidase / glutathione hydrolase: ggt.
- R-S-Glutathione => R-S-Cysteinylglycine + L-Glutamate. R-S-Glutathione + H2O <=> R-S-Cysteinylglycine + L-Glutamate (R03916, EC 2.3.2.2). Catalysed by gamma-glutamyltranspeptidase / glutathione hydrolase: ggt.
- R-S-Cysteinylglycine => S-Substituted L-cysteine + Glycine. R-S-Cysteinylglycine + H2O <=> S-Substituted L-cysteine + Glycine (R04951, EC 3.4.11.2, 3.4.13.-). Catalysed by aminopeptidase N: pepN_5, pepN_3; dipeptidase D: pepD.
- NADP+ => NADPH. Isocitrate + NADP+ <=> 2-Oxoglutarate + CO2 + NADPH + H+ (R00267, EC 1.1.1.42). Catalysed by isocitrate dehydrogenase: icd (KCTC32516_00028).

Compounds on the reference map, across all species:
NADPH; NADP+; Acetyl-CoA; L-Glutamate; Glycine; Glutathione; Ascorbate; L-Ornithine; L-Cysteine; Glutathione disulfide; Putrescine; L-Amino acid; Spermidine; gamma-L-Glutamyl-L-cysteine; Spermine; RX; Cys-Gly; Cadaverine; 5-Oxoproline; Trypanothione; R-S-Glutathione; Trypanothione disulfide; Bis-gamma-glutamylcystine; (5-L-Glutamyl)-L-amino acid; Dehydroascorbate; S-Substituted L-cysteine; S-Substituted N-acetyl-L-cysteine; R-S-Cysteinylglycine; Glutathionylspermidine; Glutathionylspermine; Bis(glutathionyl)spermine; Bis(glutathionyl)spermine disulfide; Aminopropylcadaverine; Glutathionylaminopropylcadaverine; Homotrypanothione; Homotrypanothione disulfide; Tryparedoxin; Tryparedoxin disulfide

Related pathways:
- Arginine biosynthesis; Alanine, aspartate and glutamate metabolism; Cysteine and methionine metabolism; Taurine and hypotaurine metabolism; Cyanoamino acid metabolism
